# RNA biosynthesis > organelle machinery > transcriptional regulation

Organism: Tripterygium wilfordii
Source: MapMan bin assignment (PLAZA 5.0)

RNA biosynthesis > organelle machinery > transcriptional regulation > basal transcription factor (Sigma) (9):
- TWI09G1371
- TWI14G0873
- TWI23G1148
- TWI32G0575
- TWI39G0830
- TWI53G2044
- TWI60G0079
- TWI60G0695
- TWI63G1583

RNA biosynthesis > organelle machinery > transcriptional regulation > transcription factor (mTERF) (50):
TWI09G0378 TWI09G0628 TWI12G1352 TWI14G0052 TWI14G0565 TWI14G0689 TWI14G0935 TWI15G0404 TWI15G0778 TWI15G0983 TWI15G1144 TWI23G0329 TWI23G0525 TWI23G0839 TWI31G0045 TWI31G1015 TWI32G0836 TWI36G0367 TWI36G1253 TWI38G0619 TWI38G0956 TWI38G1051 TWI39G0040 TWI53G0403 TWI53G0688
TWI53G0813 TWI53G1079 TWI53G1551 TWI53G1972 TWI53G2048 TWI56G1326 TWI59G0015 TWI59G0181 TWI59G0596 TWI59G0610 TWI59G0648 TWI59G0656 TWI59G0925 TWI59G1111 TWI59G1392 TWI59G1404 TWI63G1081 TWI73G0034 TWI73G0282 TWI73G0594 TWI74G0694 TWI74G1553 TWI75G0734 TWI79G0180 TWI79G1773

Identifier: 15.6.2
Parent bin: RNA biosynthesis > organelle machinery
Child terms with annotated genes: RNA biosynthesis > organelle machinery > transcriptional regulation > basal transcription factor (Sigma) (9); RNA biosynthesis > organelle machinery > transcriptional regulation > transcription factor (mTERF) (50)
